L-isoleucine biosynthesis in Thalassobius vesicularis

Class: Amino-acid biosynthesis. Proteins placed by automatic annotation (unreviewed entries).

Sub-pathway: 2-oxobutanoate from L-threonine
Step 1 of 1: threonine ammonia-lyase (EC 4.3.1.19). Genes: ilvA (E7681_03240, A0A4S3MFD8)
  L-threonine = 2-oxobutanoate + NH4(+) [RHEA:22108]

Sub-pathway: 2-oxobutanoate from pyruvate
Step 1 of 3: (R)-citramalate synthase (EC 2.3.3.21). Genes: E7681_06755 (A0A4S3M9M3)
  pyruvate + acetyl-CoA + H2O = (3R)-citramalate + CoA + H(+) [RHEA:19045]

Sub-pathway: L-isoleucine from 2-oxobutanoate
Step 1 of 4: acetolactate synthase (EC 2.2.1.6). Genes: ilvN (E7681_07520, A0A4S3MCP4), E7681_07525 (A0A4V6RRX0)
  2 pyruvate + H(+) = (2S)-2-acetolactate + CO2 [RHEA:25249]
Step 2 of 4: ketol-acid reductoisomerase (NADP(+)) (EC 1.1.1.86); ketol-acid reductoisomerase [NAD(P)(+)] (EC 1.1.1.383). Genes: ilvC (E7681_04045, A0A4S3MAY6)
  (2R)-2,3-dihydroxy-3-methylbutanoate + NADP(+) = (2S)-2-acetolactate + NADPH + H(+) [RHEA:22068]
  (2R,3R)-2,3-dihydroxy-3-methylpentanoate + NADP(+) = (S)-2-ethyl-2-hydroxy-3-oxobutanoate + NADPH + H(+) [RHEA:13493]
Step 3 of 4: dihydroxy-acid dehydratase (EC 4.2.1.9). Genes: ilvD (E7681_03625, A0A4S3MGR4)
  (2R)-2,3-dihydroxy-3-methylbutanoate = 3-methyl-2-oxobutanoate + H2O [RHEA:24809]
  (2R,3R)-2,3-dihydroxy-3-methylpentanoate = (S)-3-methyl-2-oxopentanoate + H2O [RHEA:27694]
Step 3 of 4: dihydroxy-acid dehydratase (EC 4.2.1.9). Genes: ilvD (E7681_17660, A0A4S3M530)
  (2R,3R)-2,3-dihydroxy-3-methylpentanoate = (S)-3-methyl-2-oxopentanoate + H2O [RHEA:27694]
  (2R)-2,3-dihydroxy-3-methylbutanoate = 3-methyl-2-oxobutanoate + H2O [RHEA:24809]
Step 4 of 4: branched-chain-amino-acid transaminase (EC 2.6.1.42). Genes: ilvE (E7681_09115, A0A4S3M9R0)
  L-isoleucine + 2-oxoglutarate = (S)-3-methyl-2-oxopentanoate + L-glutamate [RHEA:24801]
  L-leucine + 2-oxoglutarate = 4-methyl-2-oxopentanoate + L-glutamate [RHEA:18321]
  L-valine + 2-oxoglutarate = 3-methyl-2-oxobutanoate + L-glutamate [RHEA:24813]
